A KEGG organism pathway
Organism: Zymomonas mobilis subsp. mobilis CP4 = NRRL B-14023 (Prokaryotes > Bacteria > Alphaproteobacteria > Zymomonas)
The steps and any description are KEGG's general ones. This genome's genes are matched to them by orthology.

[Genes]
ZCP4_1032: 5-formyltetrahydrofolate cyclo-ligase [K01934; EC 6.3.3.2]
ZCP4_0943: dihydrofolate reductase [K00287; EC 1.5.1.3]
ZCP4_0133: serine hydroxymethyltransferase [K00600; EC 2.1.2.1]
ZCP4_1413: thymidylate synthase [K00560; EC 2.1.1.45]
ZCP4_1422: methionine synthase (B12-dependent) [K00548; EC 2.1.1.13]
ZCP4_1423: methionine synthase (B12-dependent) [K00548; EC 2.1.1.13]

The pathway described above: Folate transport and metabolism - Zymomonas mobilis subsp. mobilis CP4 = NRRL B-14023
KEGG pathway zmi04981
Class: Organismal Systems > Digestive system
